Methylglyoxal degradation in Sarcophilus harrisii

Class: Secondary metabolite metabolism. Proteins placed by automatic annotation (unreviewed entries).

Sub-pathway: (R)-lactate from methylglyoxal
Step 1 of 2: lactoylglutathione lyase (EC 4.4.1.5). Genes: GLO1 (A0A7N4P6M0)
  (R)-S-lactoylglutathione = methylglyoxal + glutathione [RHEA:19069]
